Root gravitropism

Organism: Vicia faba var. faba
Source: Plant Reactome R-VFA-9928372; GO: gravitropism (GO:0009630)

Inferred computationally, by protein orthology, from the curated rice pathway; names of forms and residue numbers follow that pathway's proteins.

Part of: Gravitropism under normal or artificial gravity environments
Sub-pathways:
- Starch biosynthesis
- Gravity sensing and statolith sedimentation
- Polar auxin transport
- Root angle formation: elongation and curvature response

Genes (sub-pathways included) (60): Vfaba.Hedin2.R1.1g006440, Vfaba.Hedin2.R1.1g137000, Vfaba.Hedin2.R1.1g283720, Vfaba.Hedin2.R1.1g405600, Vfaba.Hedin2.R1.1g452720, Vfaba.Hedin2.R1.1g454360, Vfaba.Hedin2.R1.2g001360, Vfaba.Hedin2.R1.2g009440, Vfaba.Hedin2.R1.2g040280, Vfaba.Hedin2.R1.2g044040, Vfaba.Hedin2.R1.2g102080, Vfaba.Hedin2.R1.2g131040, Vfaba.Hedin2.R1.2g133440, Vfaba.Hedin2.R1.2g142400, Vfaba.Hedin2.R1.2g158840, Vfaba.Hedin2.R1.2g201160, Vfaba.Hedin2.R1.2g210200, Vfaba.Hedin2.R1.2g218080, Vfaba.Hedin2.R1.3g025360, Vfaba.Hedin2.R1.3g076040, Vfaba.Hedin2.R1.3g087960, Vfaba.Hedin2.R1.3g095720, Vfaba.Hedin2.R1.3g108760, Vfaba.Hedin2.R1.3g117160, Vfaba.Hedin2.R1.3g138920, Vfaba.Hedin2.R1.3g157920, Vfaba.Hedin2.R1.3g195360, Vfaba.Hedin2.R1.3g195440, Vfaba.Hedin2.R1.3g219320, Vfaba.Hedin2.R1.4g024360, Vfaba.Hedin2.R1.4g052880, Vfaba.Hedin2.R1.4g119160, Vfaba.Hedin2.R1.4g212240, Vfaba.Hedin2.R1.4g212280, Vfaba.Hedin2.R1.4g212440, Vfaba.Hedin2.R1.4g229520, Vfaba.Hedin2.R1.4g229840, Vfaba.Hedin2.R1.5g053280, Vfaba.Hedin2.R1.5g072160, Vfaba.Hedin2.R1.5g116560, Vfaba.Hedin2.R1.5g147880, Vfaba.Hedin2.R1.5g171520, Vfaba.Hedin2.R1.5g171600, Vfaba.Hedin2.R1.5g179000, Vfaba.Hedin2.R1.5g183040, Vfaba.Hedin2.R1.6g024400, Vfaba.Hedin2.R1.6g031680, Vfaba.Hedin2.R1.6g043880, Vfaba.Hedin2.R1.6g053280, Vfaba.Hedin2.R1.6g092600, Vfaba.Hedin2.R1.6g174400, Vfaba.Hedin2.R1.Ung025360, Vfaba.Hedin2.R1.Ung031640, Vfaba.Hedin2.R1.Ung031680, Vfaba.Hedin2.R1.Ung047560, Vfaba.Hedin2.R1.Ung054680, Vfaba.Hedin2.R1.Ung069240, Vfaba.Hedin2.R1.Ung079360, Vfaba.Hedin2.R1.Ung088240, Vfaba.Hedin2.R1.Ung097200
Oryza sativa Japonica Group genes: CPK13, CPK5, RBOHE, RBOHF